Protein glycosylation in Halorubrum coriense DSM 10284

Class: Protein modification. Proteins placed by automatic annotation (unreviewed entries).

Other members. Genes: C464_09657 (M0EJW8)
